Pyruvate fermentation to lactate in Paenibacillus antri

Class: Fermentation. Proteins placed by automatic annotation (unreviewed entries).

Sub-pathway: (S)-lactate from pyruvate
Step 1 of 1: L-lactate dehydrogenase (EC 1.1.1.27). Genes: ldh (FE782_29500, A0A5R9FXC0)
  (S)-lactate + NAD(+) = pyruvate + NADH + H(+) [RHEA:23444]
